L-lysine biosynthesis via DAP pathway in Aeromonas simiae

Class: Amino-acid biosynthesis. Proteins placed by automatic annotation (unreviewed entries).

Sub-pathway: (S)-tetrahydrodipicolinate from L-aspartate
Step 1 of 4: aspartate kinase (EC 2.7.2.4). Genes: lysC (FE240_06440, A0A5J6WYG6), FE240_14640 (A0A5J6X261)
  L-aspartate + ATP = 4-phospho-L-aspartate + ADP [RHEA:23776]
Step 1 of 4: aspartate kinase (EC 2.7.2.4); homoserine dehydrogenase (EC 1.1.1.3). Genes: thrA (FE240_04775, A0A5J6WSG8), FE240_17290 (A0A5J6X1C7)
  L-aspartate + ATP = 4-phospho-L-aspartate + ADP [RHEA:23776]
  L-homoserine + NADP(+) = L-aspartate 4-semialdehyde + NADPH + H(+) [RHEA:15761]
  L-homoserine + NAD(+) = L-aspartate 4-semialdehyde + NADH + H(+) [RHEA:15757]
Step 2 of 4: aspartate-semialdehyde dehydrogenase (EC 1.2.1.11). Genes: asd (FE240_06430, A0A5J6WX80)
  L-aspartate 4-semialdehyde + phosphate + NADP(+) = 4-phospho-L-aspartate + NADPH + H(+) [RHEA:24284]
Step 3 of 4: 4-hydroxy-tetrahydrodipicolinate synthase (EC 4.3.3.7). Genes: dapA (FE240_02820, A0A5J6WU76), dapA (FE240_01785, A0A5J6WV03)
  L-aspartate 4-semialdehyde + pyruvate = (2S,4S)-4-hydroxy-2,3,4,5-tetrahydrodipicolinate + H2O + H(+) [RHEA:34171]
Step 4 of 4: 4-hydroxy-tetrahydrodipicolinate reductase (EC 1.17.1.8). Genes: dapB (FE240_11245, A0A5J6WZ92)
  (S)-2,3,4,5-tetrahydrodipicolinate + NADP(+) + H2O = (2S,4S)-4-hydroxy-2,3,4,5-tetrahydrodipicolinate + NADPH + H(+) [RHEA:35331]
  (S)-2,3,4,5-tetrahydrodipicolinate + NAD(+) + H2O = (2S,4S)-4-hydroxy-2,3,4,5-tetrahydrodipicolinate + NADH + H(+) [RHEA:35323]

Sub-pathway: LL-2,6-diaminopimelate from (S)-tetrahydrodipicolinate (succinylase route)
Step 1 of 3: 2,3,4,5-tetrahydropyridine-2,6-dicarboxylate N-succinyltransferase (EC 2.3.1.117). Genes: dapD (FE240_11740, A0A5J6X102)
  (S)-2,3,4,5-tetrahydrodipicolinate + succinyl-CoA + H2O = (S)-2-succinylamino-6-oxoheptanedioate + CoA [RHEA:17325]
Step 3 of 3: succinyl-diaminopimelate desuccinylase (EC 3.5.1.18). Genes: dapE (FE240_05360, A0A5J6WTE6)
  N-succinyl-(2S,6S)-2,6-diaminopimelate + H2O = (2S,6S)-2,6-diaminopimelate + succinate [RHEA:22608]

Sub-pathway: DL-2,6-diaminopimelate from LL-2,6-diaminopimelate
Step 1 of 1: diaminopimelate epimerase (EC 5.1.1.7). Genes: dapF (FE240_00160, A0A5J6WTS4)
  (2S,6S)-2,6-diaminopimelate = meso-2,6-diaminopimelate [RHEA:15393]

Sub-pathway: L-lysine from DL-2,6-diaminopimelate
Step 1 of 1: diaminopimelate decarboxylase (EC 4.1.1.20). Genes: lysA (FE240_00155, A0A5J6WSI9)
  meso-2,6-diaminopimelate + H(+) = L-lysine + CO2 [RHEA:15101]
